Organism: Amycolatopsis endophytica. Proteins placed by automatic annotation (unreviewed entries).

Sub-pathway: S-adenosylmethioninamine from S-adenosyl-L-methionine
Step 1 of 1: adenosylmethionine decarboxylase (EC 4.1.1.50). Genes: speH (HNR02_003857, A0A853B703)
  S-adenosyl-L-methionine + H(+) = S-adenosyl 3-(methylsulfanyl)propylamine + CO2 [RHEA:15981]

Pathway: S-adenosylmethioninamine biosynthesis (amine and polyamine biosynthesis) in Amycolatopsis endophytica.
